A KEGG organism pathway
Organism: Jeongeupia wiesaeckerbachi (Prokaryotes > Bacteria > Betaproteobacteria > Jeongeupia)
Genes are placed on KEGG's reference pathway by orthology. The organism may not use every step.
Only part of this genome's gene assignments is listed here.

## Reactions
  5-Oxopentanoate <=> Glutarate. 5-Oxopentanoate + NAD+ + H2O <=> Glutarate + NADH + H+ (R02401, EC 1.2.1.20). Catalysed by succinate-semialdehyde dehydrogenase / glutarate-semialdehyde dehydrogenase: gabD (R0382_001314).
  L-2-Aminoadipate 6-semialdehyde <=> L-2-Aminoadipate (R13037). Catalysed by L-aminoadipate-semialdehyde dehydrogenase: R0382_003241.
  [Dihydrolipoyllysine-residue succinyltransferase] S-glutaryldihydrolipoyllysine => Glutaryl-CoA. Glutaryl-CoA + Enzyme N6-(dihydrolipoyl)lysine <=> CoA + [Dihydrolipoyllysine-residue succinyltransferase] S-glutaryldihydrolipoyllysine (R02571, EC 2.3.1.61). Catalysed by 2-oxoglutarate dehydrogenase E2 component (dihydrolipoamide succinyltransferase): odhB (R0382_002715).

This pathway is Lysine degradation - Jeongeupia wiesaeckerbachi.
KEGG pathway jwk00310
Class: Metabolism > Amino acid metabolism
